EMBL GEMs Moraxella atlantae NBRC 14588: Citric Acid Cycle
Organism: Moraxella atlantae NBRC 14588
12 reactions and 14 genes.
The model file names no subsystems; reactions are grouped by the subsystem or pathway that their identifiers have in BiGG, VMH, KEGG or MetaCyc, so a group may be only a fragment of its pathway.

reaction | equation | compartment | EC | gene rule | PMID
Oxoglutarate dehydrogenase (dihydrolipoamide S-succinyltransferase) | Coenzyme A + S Succinyldihydrolipoamide => Succinyl-CoA + Dihydrolipoamide | cytosol | 2.3.1.61 | WP_067056783.1 | -
Succinyl-CoA synthetase (ADP-forming) | ATP + Coenzyme A + Succinate <=> ADP + Phosphate + Succinyl-CoA | cytosol | 6.2.1.5 | WP_067056773.1 and WP_067056776.1 | -
Fumarate reductase | 2-Demethylmenaquinol 8 + Fumarate => 2-Demethylmenaquinone 8 + Succinate | cytosol | 1.3.99.1 | - | -
Fumarase | Fumarate + H2O <=> L-Malate | cytosol | 4.2.1.2 | WP_067058328.1 | -
Malate dehydrogenase | L-Malate + Nicotinamide adenine dinucleotide <=> H+ + Nicotinamide adenine dinucleotide - reduced + Oxaloacetate | cytosol | 1.1.1.37 | WP_067058547.1 | -
Citrate synthase | Acetyl-CoA + H2O + Oxaloacetate => Citrate + Coenzyme A + H+ | cytosol | 2.3.3.3 | WP_067056802.1 | -
Aconitase | Citrate <=> Isocitrate | cytosol | 4.2.1.3 | WP_067055353.1 | -
Aconitase (half-reaction B, Isocitrate hydro-lyase) | Cis-Aconitate + H2O <=> Isocitrate | cytosol | 4.2.1.3 | WP_067055353.1 | -
Isocitrate dehydrogenase (NADP) | Isocitrate + Nicotinamide adenine dinucleotide phosphate <=> 2-Oxoglutarate + CO2 + Nicotinamide adenine dinucleotide phosphate - reduced | cytosol | 1.1.1.42 | WP_067057247.1 | -
2-Oxogluterate dehydrogenase | 2-Oxoglutarate + Coenzyme A + Nicotinamide adenine dinucleotide => CO2 + Nicotinamide adenine dinucleotide - reduced + Succinyl-CoA | cytosol | 2.3.1.61 | WP_067056780.1 and WP_067056783.1 and WP_067056787.1 | -
Aconitase (half-reaction A, Citrate hydro-lyase) | Citrate <=> Cis-Aconitate + H2O | cytosol | 4.2.1.3 | WP_067055353.1 | -
Succinate dehydrogenase | Flavin adenine dinucleotide reduced + Fumarate => Flavin adenine dinucleotide oxidized + Succinate | cytosol | 1.3.5.1 | WP_067056790.1 and WP_067056793.1 and WP_067056796.1 and WP_067056799.1 | -

Genes: WP_067055353.1, WP_067056783.1, WP_067056780.1, WP_067056787.1, WP_067056802.1, WP_067058328.1, WP_067057247.1, WP_067058547.1, WP_067056790.1, WP_067056793.1, WP_067056796.1, WP_067056799.1, WP_067056773.1, WP_067056776.1